Type VI secretion system in Oxalobacter formigenes HC-1

Genome GCF_002127965.1 (Betaproteobacteria); 1 of 25 orthologous groups present.

- PAAR, Type VI secretion system tip component, contains N-terminal Pro-Ala-Ala-Arg (PAAR) domain (COG4104): BRW83_RS09300 (WP_005879822.1, 99 aa)
Not found in this genome: TssA (COG3515), TssB (COG3516), TssC (COG3517), TssD (COG3157), TssE (COG3518), TssF (COG3519), TssG (COG3520), TssI (COG3501), TssJ (COG3521), TssK (COG3522), TssL (COG3455), TssM (COG3523), TssN (COG6047), TssO (COG6048), Fha1 (COG3456), TagF (COG3913), TagJ (COG4455), TagO (COG6040), Tai4 (COG6045), Tsi6 (COG6042), Tsi6 (COG6043), TsiV (COG6046), Tae4 (COG6044), VasL (COG6041)
